# Teichoic acid biosynthesis - Anoxybacteroides amylolyticum
KEGG pathway aamy00552
Organism: Anoxybacteroides amylolyticum (Prokaryotes > Bacteria > Bacilli > Anoxybacteroides)
Derived from the reference map by orthology, which does not show that the pathway is active here.
Class: Metabolism > Glycan biosynthesis and metabolism

[Reactions]
di-trans,poly-cis-Undecaprenyl diphosphate => di-trans,poly-cis-Undecaprenyl phosphate. di-trans,poly-cis-Undecaprenyl diphosphate + H2O <=> di-trans,poly-cis-Undecaprenyl phosphate + Orthophosphate (R05627, EC 3.6.1.27). Catalysed by undecaprenyl-diphosphatase: GFC30_2729, uppP (GFC30_946).
D-Alanine + (DAG)1 (Glc)2 (GlcNAc)1 (Gro)2 (*)1 (P)2 => (Ala)1 (DAG)1 (Glc)2 (GlcNAc)1 (Gro)2 (*)1 (P)2. ATP + D-Alanine + G13185 <=> AMP + Diphosphate + G13186 (R12812, EC 6.1.1.13). Catalysed by D-alanine--poly(phosphoribitol) ligase subunit 1: dltA (GFC30_2546); membrane protein involved in D-alanine export: dltB (GFC30_2545); D-alanine transfer protein: dltD (GFC30_2543); D-alanine--poly(phosphoribitol) ligase subunit 2: dltC (GFC30_2544).
D-Alanine + (DAG)1 (Gal)2 (Glc)1 (Gro)2 (*)1 (P)2 => (Ala)1 (DAG)1 (Gal)2 (Glc)1 (Gro)2 (*)1 (P)2. ATP + D-Alanine + G13192 <=> AMP + Diphosphate + G13193 (R12904, EC 6.1.1.13). Catalysed by D-alanine--poly(phosphoribitol) ligase subunit 1: dltA; membrane protein involved in D-alanine export: dltB; D-alanine transfer protein: dltD; D-alanine--poly(phosphoribitol) ligase subunit 2: dltC.
UDP-N-acetyl-D-glucosamine + di-trans,poly-cis-Undecaprenyl phosphate => N-Acetyl-alpha-D-glucosaminyl-diphospho-ditrans,octacis-undecaprenol. UDP-N-acetyl-D-glucosamine + di-trans,poly-cis-Undecaprenyl phosphate <=> N-Acetyl-alpha-D-glucosaminyl-diphospho-ditrans,octacis-undecaprenol + UMP (R12859, EC 2.7.8.33). Catalysed by UDP-GlcNAc:undecaprenyl-phosphate/decaprenyl-phosphate GlcNAc-1-phosphate transferase: GFC30_478.
D-Alanine + alpha-Glycosylated WTA => (Ala)1 (Glc)1 (GlcNAc)1 (Gro)2 (ManNAc)1 (*)1 (P)2 (PP-Und)1. ATP + D-Alanine + alpha-Glycosylated WTA <=> AMP + Diphosphate + G13180 (R12863, EC 6.1.1.13). Catalysed by D-alanine--poly(phosphoribitol) ligase subunit 1: dltA; membrane protein involved in D-alanine export: dltB; D-alanine transfer protein: dltD; D-alanine--poly(phosphoribitol) ligase subunit 2: dltC.
D-Alanine + beta-Glycosylated WTA => (Ala)1 (Glc)1 (GlcNAc)1 (Gro)1 (ManNAc)1 (Rib-ol)2 (*)1 (P)3 (PP-Und)1. ATP + D-Alanine + beta-Glycosylated WTA <=> AMP + Diphosphate + G13171 (R12867, EC 6.1.1.13). Catalysed by D-alanine--poly(phosphoribitol) ligase subunit 1: dltA; membrane protein involved in D-alanine export: dltB; D-alanine transfer protein: dltD; D-alanine--poly(phosphoribitol) ligase subunit 2: dltC.
D-Alanine + alpha-O-GlcNAcylated WTA => (Ala)1 (GlcNAc)2 (Gro)2 (ManNAc)1 (Rib-ol)1 (*)1 (P)3 (PP-Und)1. ATP + D-Alanine + alpha-O-GlcNAcylated WTA <=> AMP + Diphosphate + G13175 (R12871, EC 6.1.1.13). Catalysed by D-alanine--poly(phosphoribitol) ligase subunit 1: dltA; membrane protein involved in D-alanine export: dltB; D-alanine transfer protein: dltD; D-alanine--poly(phosphoribitol) ligase subunit 2: dltC.
D-Alanine + beta-O-GlcNAcylated WTA => (Ala)1 (GlcNAc)2 (Gro)2 (ManNAc)1 (Rib-ol)1 (*)1 (P)3 (PP-Und)1. ATP + D-Alanine + beta-O-GlcNAcylated WTA <=> AMP + Diphosphate + G13177 (R12873, EC 6.1.1.13). Catalysed by D-alanine--poly(phosphoribitol) ligase subunit 1: dltA; membrane protein involved in D-alanine export: dltB; D-alanine transfer protein: dltD; D-alanine--poly(phosphoribitol) ligase subunit 2: dltC.
D-Alanine + (GlcNAc)2 (Gro)2 (ManNAc)1 (Rib-ol)1 (*)1 (P)3 (PP-Und)1 => (Ala)1 (GlcNAc)2 (Gro)2 (ManNAc)1 (Rib-ol)1 (*)1 (P)3 (PP-Und)1. ATP + D-Alanine + G13178 <=> AMP + Diphosphate + G13179 (R12875, EC 6.1.1.13). Catalysed by D-alanine--poly(phosphoribitol) ligase subunit 1: dltA; membrane protein involved in D-alanine export: dltB; D-alanine transfer protein: dltD; D-alanine--poly(phosphoribitol) ligase subunit 2: dltC.
UDP-D-glucose + 1,2-Diacyl-sn-glycerol => beta-Glc-DAG. UDP-D-glucose + 1,2-Diacyl-sn-glycerol <=> UDP + beta-Glc-DAG (R12898, EC 2.4.1.315). Catalysed by processive 1,2-diacylglycerol beta-glucosyltransferase: GFC30_2324, GFC30_3318.
UDP-D-glucose + beta-Glc-DAG => Glc2-DAG. UDP-D-glucose + beta-Glc-DAG <=> UDP + Glc2-DAG (R12899, EC 2.4.1.315). Catalysed by processive 1,2-diacylglycerol beta-glucosyltransferase: GFC30_2324, GFC30_3318.
Phosphatidylglycerol + Glc2-DAG => GroP-Glc2DAG. Phosphatidylglycerol + Glc2-DAG <=> 1,2-Diacyl-sn-glycerol + GroP-Glc2DAG (R12900, EC 2.7.8.20). Catalysed by lipoteichoic acid synthase: GFC30_3303.
Phosphatidylglycerol + GroP-Glc2DAG => Polyglycerolphosphate lipoteichoic acid. n Phosphatidylglycerol + GroP-Glc2DAG <=> n 1,2-Diacyl-sn-glycerol + Polyglycerolphosphate lipoteichoic acid (R12901). Catalysed by lipoteichoic acid synthase: GFC30_3303.
Phosphatidylglycerol + GroP-Gal-Glc-DAG => Polyglycerolphosphate lipoteichoic acid. n Phosphatidylglycerol + GroP-Gal-Glc-DAG <=> n 1,2-Diacyl-sn-glycerol + Polyglycerolphosphate lipoteichoic acid (R12813). Catalysed by lipoteichoic acid synthase: GFC30_3303.

[Other genes on the map]
lytR (GFC30_442): transcriptional regulator lytR [K01005; EC 2.7.8.-]
lytR (GFC30_494): transcriptional regulator lytR [K01005; EC 2.7.8.-]
